Calvin cycle in Amaricoccus macauensis

Class: Carbohydrate biosynthesis. Proteins placed by automatic annotation (unreviewed entries).

Member: fructose-bisphosphate aldolase (EC 4.1.2.13). Genes: HNP73_001102 (A0A840SPF8)
  beta-D-fructose 1,6-bisphosphate = D-glyceraldehyde 3-phosphate + dihydroxyacetone phosphate [RHEA:14729]
